Glycerol degradation via glycerol kinase pathway in Pedosphaera parvula Ellin514

Class: Polyol metabolism. Proteins placed by automatic annotation (unreviewed entries).

Sub-pathway: sn-glycerol 3-phosphate from glycerol
Step 1 of 1: glycerol kinase (EC 2.7.1.30). Genes: glpK (Cflav_PD6287, B9XD66)
  glycerol + ATP = sn-glycerol 3-phosphate + ADP + H(+) [RHEA:21644]
